A KEGG organism pathway
Organism: Pseudomonas viridiflava (Prokaryotes > Bacteria > other Gammaproteobacteria > Pseudomonas)
Genes are placed on KEGG's reference pathway by orthology. The organism may not use every step.
Only part of this genome's gene assignments is listed here.

[Genes]
  petA (CFBP1590__1154): Ubiquinol-cytochrome c reductase iron-sulfur subunit [K00411; EC 7.1.1.8]
  CFBP1590__4650: ornithine/DAP/arginine decarboxylase decarboxylase 2 [K01581; EC 4.1.1.17]

Name of this pathway: Efferocytosis - Pseudomonas viridiflava
KEGG pathway pvd04148
Class: Cellular Processes > Transport and catabolism
